EMBL GEMs Lysobacter enzymogenes C3: Folate biosynthesis
Organism: Lysobacter enzymogenes C3
3 reactions and 2 genes.
The model file names no subsystems; reactions are grouped by the subsystem or pathway that their identifiers have in BiGG, VMH, KEGG or MetaCyc, so a group may be only a fragment of its pathway.

reaction | equation | compartment | EC | gene rule | PMID
DHNPA_1: Dihydroneopterin aldolase | Dihydroneopterin -> Glycolaldehyde + 2 Amino 4 hydroxy 6 hydroxymethyl 7 8 dihydropteridine | cytosol | - | - | -
DHPS: Dihydropteroate synthase | 4-Aminobenzoate + 2 Amino 4 hydroxy 6 hydroxymethyl 7 8 dihydropteridine -> Dihydropteroate + H2O | cytosol | - | WP_057946834.1 | -
PABB | Chorismate + Ammonium -> 4-amino-4-deoxychorismate + H2O | cytosol | 2.6.1.85 | WP_057949811.1 | -

Genes: WP_057946834.1, WP_057949811.1